Organism: Solanum lycopersicum
Source: MapMan bin assignment (MapMan store resource 539)

Genes assigned to this bin (1):
- LOC101254658 (phosphatase IMPL1, chloroplastic)

MapMan bin: Multi-process regulation > phosphatidylinositol and inositol phosphate system > degradation > inositol-phosphate monophosphatase (IMPL)
Identifier: 27.6.2.2
Parent bin: Multi-process regulation > phosphatidylinositol and inositol phosphate system > degradation
